# Selenocompound metabolism - Clostridium kluyveri DSM 555
KEGG pathway ckl00450
Organism: Clostridium kluyveri DSM 555 (Prokaryotes > Bacteria > Clostridia > Clostridium)
Genes are placed on KEGG's reference pathway by orthology. The organism may not use every step.
Class: Metabolism > Metabolism of other amino acids

[Reactions]
* L-Selenocysteine => L-Alanine + Hydrogen selenide. L-Selenocysteine + Reduced acceptor <=> Hydrogen selenide + L-Alanine + Acceptor (R03599, EC 4.4.1.16). Catalysed by cysteine desulfurase / selenocysteine lyase: sufS (CKL_0831).
* Selenate => Adenylyl selenate. ATP + Selenate <=> Diphosphate + Adenylyl selenate (R04929, EC 2.7.7.4). Catalysed by bifunctional enzyme CysN/CysC: cysN (CKL_1795); sulfate adenylyltransferase subunit 2: cysD (CKL_1796).
* L-Selenocystathionine => Selenohomocysteine. L-Selenocystathionine + H2O <=> Selenohomocysteine + Ammonia + Pyruvate (R04941, EC 4.4.1.13). Catalysed by cysteine-S-conjugate beta-lyase: metB1 (CKL_1002); cysteine-S-conjugate beta-lyase: CKL_1030.
* Selenohomocysteine => L-Selenomethionine. Selenohomocysteine + 5-Methyltetrahydropteroyltri-L-glutamate <=> L-Selenomethionine + Tetrahydropteroyltri-L-glutamate (R09365, EC 2.1.1.13, 2.1.1.14). Catalysed by 5-methyltetrahydrofolate--homocysteine methyltransferase: metH1 (CKL_0976); 5-methyltetrahydropteroyltriglutamate--homocysteine methyltransferase: metE (CKL_1763); methionine synthase / methylenetetrahydrofolate reductase (NADH): metH2 (CKL_1762).
* L-Selenomethionine => Selenomethionyl-tRNA(Met). ATP + L-Selenomethionine + tRNA(Met) <=> AMP + Diphosphate + Selenomethionyl-tRNA(Met) (R04773, EC 6.1.1.10). Catalysed by methionyl-tRNA synthetase: metS (CKL_3766).
* Selenite => Hydrogen selenide. Hydrogen selenide + 3 NADP+ + 3 H2O <=> Selenite + 3 NADPH + 5 H+ (R03596, EC 1.8.1.9). Catalysed by thioredoxin reductase (NADPH): trxR (CKL_0311).
* Methylselenic acid => Methaneselenol. 2 NADPH + 2 H+ + Methylselenic acid <=> 2 NADP+ + 2 H2O + Methaneselenol (R09372, EC 1.8.1.9). Catalysed by thioredoxin reductase (NADPH): trxR.
